L-phenylalanine biosynthesis in Chryseolinea serpens

Class: Amino-acid biosynthesis. Proteins placed by automatic annotation (unreviewed entries).

Sub-pathway: phenylpyruvate from prephenate
Step 1 of 1: prephenate dehydratase (EC 4.2.1.51). Genes: SAMN04488109_2187 (A0A1M5NAM9)
  prephenate + H(+) = 3-phenylpyruvate + CO2 + H2O [RHEA:21648]
